Lipid IV(A) biosynthesis in Pigmentiphaga kullae

Class: Glycolipid biosynthesis. Proteins placed by automatic annotation (unreviewed entries).

Sub-pathway: lipid IV(A) from (3R)-3-hydroxytetradecanoyl-[acyl-carrier-protein] and UDP-N-acetyl-alpha-D-glucosamine
Step 1 of 6: acyl-[acyl-carrier-protein]--UDP-N-acetylglucosamine O-acyltransferase (EC 2.3.1.129). Genes: lpxA (EV675_3357, A0A4Q7NCQ9)
  a (3R)-hydroxyacyl-[ACP] + UDP-N-acetyl-alpha-D-glucosamine = a UDP-3-O-[(3R)-3-hydroxyacyl]-N-acetyl-alpha-D-glucosamine + holo-[ACP] [RHEA:67812]
Step 2 of 6: UDP-3-O-acyl-N-acetylglucosamine deacetylase (EC 3.5.1.108). Genes: lpxC (EV675_5665, A0A4V2F2B4)
  a UDP-3-O-[(3R)-3-hydroxyacyl]-N-acetyl-alpha-D-glucosamine + H2O = a UDP-3-O-[(3R)-3-hydroxyacyl]-alpha-D-glucosamine + acetate [RHEA:67816]
Step 4 of 6: UDP-2,3-diacylglucosamine diphosphatase (EC 3.6.1.54). Genes: lpxH (EV675_4294, A0A4Q7NF33)
  UDP-2-N,3-O-bis[(3R)-3-hydroxytetradecanoyl]-alpha-D-glucosamine + H2O = 2-N,3-O-bis[(3R)-3-hydroxytetradecanoyl]-alpha-D-glucosaminyl 1-phosphate + UMP + 2 H(+) [RHEA:25213]
Step 6 of 6: tetraacyldisaccharide 4'-kinase (EC 2.7.1.130). Genes: lpxK (EV675_5257, A0A4Q7N8X2)
  a lipid A disaccharide + ATP = a lipid IVA + ADP + H(+) [RHEA:67840]
